Cell wall organisation > cutin and suberin > cutin polyester biosynthesis > cutin synthase (CD)
Chenopodium quinoa, MapMan bin assignment (MapMan store resource 546)

Identifier: 21.9.5.2
Parent bin: Cell wall organisation > cutin and suberin > cutin polyester biosynthesis

Genes assigned to this bin (4):
aur62006994-ra, aur62008855-ra, aur62000639-ra, aur62025391-ra
